One subsystem of Pseudomonas nicosulfuronedens S14 (Dengtongchu/Genome-metabolic-model), a genome-scale metabolic model of Pseudomonas nicosulfuronedens: 119 reactions and 84 genes.
The model file names no subsystems; reactions are grouped by the subsystem or pathway that their identifiers have in BiGG, VMH, KEGG or MetaCyc, so a group may be only a fragment of its pathway.

1. 2 Phosphoglycolate transport inout via proton symport
   2-Phosphoglycolate [extracellular space] + H+ [extracellular space] <=> 2-Phosphoglycolate [cytosol] + H+ [cytosol]
   MetaNetX MNXR94822

2. N-Acetyl-D-glucosamine transport via PEP:Pyr PTS
   N-Acetyl-D-glucosamine [extracellular space] + Phosphoenolpyruvate [cytosol] => N-Acetyl-D-glucosamine 6-phosphate [cytosol] + Pyruvate [cytosol]
   Genes: NODE_1_length_875225_cov_42_562440_119 or (NODE_1_length_875225_cov_42_562440_119 and NODE_3_length_709285_cov_42_703173_166)
   MetaNetX MNXR95253

3. Galactose transport via PTS
   D-Galactose [extracellular space] + Phosphoenolpyruvate [cytosol] <=> D-Galactose 6-phosphate [cytosol] + Pyruvate [cytosol]
   Genes: NODE_1_length_875225_cov_42_562440_119 and NODE_3_length_709285_cov_42_703173_166

4. Adenosine transport in via proton symport
   Adenosine [extracellular space] + H+ [extracellular space] => Adenosine [cytosol] + H+ [cytosol]
   Genes: NODE_2_length_738414_cov_42_341736_636
   Rhea 29987, 29988; MetaNetX MNXR95461

5. Dipeptide transport via ABC system ala-gln
   Ala-Gln [extracellular space] + ATP [cytosol] + H2O [cytosol] => ADP [cytosol] + Ala-Gln [cytosol] + H+ [cytosol] + Phosphate [cytosol]

6. Dipeptide transport via ABC system ala-gly
   L-alanylglycine [extracellular space] + ATP [cytosol] + H2O [cytosol] => ADP [cytosol] + L-alanylglycine [cytosol] + H+ [cytosol] + Phosphate [cytosol]

7. Dipeptide transport via ABC system ala-his
   Ala-His [extracellular space] + ATP [cytosol] + H2O [cytosol] => ADP [cytosol] + Ala-His [cytosol] + H+ [cytosol] + Phosphate [cytosol]

8. Dipeptide transport via ABC system ala-leu
   Ala-Leu [extracellular space] + ATP [cytosol] + H2O [cytosol] => ADP [cytosol] + Ala-Leu [cytosol] + H+ [cytosol] + Phosphate [cytosol]

9. Dipeptide transport via ABC system ala-thr
   Ala-L-Thr-L [extracellular space] + ATP [cytosol] + H2O [cytosol] => ADP [cytosol] + Ala-L-Thr-L [cytosol] + H+ [cytosol] + Phosphate [cytosol]

10. L-alanine transport via ABC system
   L-Alanine [extracellular space] + ATP [cytosol] + H2O [cytosol] => ADP [cytosol] + L-Alanine [cytosol] + H+ [cytosol] + Phosphate [cytosol]
   Genes: NODE_3_length_709285_cov_42_703173_304 or NODE_4_length_586607_cov_42_502454_20
   MetaNetX MNXR95703

11. Arbutin transport via PEPPyr PTS
   Arbutin [extracellular space] + Phosphoenolpyruvate [cytosol] => Arbutin 6-phosphate [cytosol] + Pyruvate [cytosol]
   Genes: NODE_1_length_875225_cov_42_562440_119 or NODE_3_length_709285_cov_42_703173_166 or (NODE_1_length_875225_cov_42_562440_119 and NODE_3_length_709285_cov_42_703173_166)
   Rhea 34943, 34944; MetaNetX MNXR95932

12. L-arabinose transport via proton symport
   L-Arabinose [extracellular space] + H+ [extracellular space] => L-Arabinose [cytosol] + H+ [cytosol]
   Genes: NODE_4_length_586607_cov_42_502454_457
   MetaNetX MNXR95936

13. L-ascorbate transport via PEP:Pyr PTS
   L-Ascorbate [extracellular space] + Phosphoenolpyruvate [cytosol] => L-ascorbate-6-phosphate [cytosol] + Pyruvate [cytosol]
   Genes: NODE_1_length_875225_cov_42_562440_119 and NODE_3_length_709285_cov_42_703173_166

14. L-aspartate transport via ABC system, EC 3.6.3.21
   L-Aspartate [extracellular space] + ATP [cytosol] + H2O [cytosol] => ADP [cytosol] + L-Aspartate [cytosol] + H+ [cytosol] + Phosphate [cytosol]
   Genes: NODE_3_length_709285_cov_42_703173_304 or NODE_3_length_709285_cov_42_703173_305 or NODE_4_length_586607_cov_42_502454_20 or (NODE_3_length_709285_cov_42_703173_304 and NODE_4_length_586607_cov_42_502454_20)
   Rhea 29039, 29040; MetaNetX MNXR96103

15. Calcium efflux  via ABC system, EC 3.6.3.8
   ATP [cytosol] + Calcium [cytosol] + H2O [cytosol] => ADP [cytosol] + Calcium [extracellular space] + H+ [cytosol] + Phosphate [cytosol]
   Genes: NODE_4_length_586607_cov_42_502454_15
   Rhea 18105, 18106; MetaNetX MNXR96435

16. Calcium transport inout via proton antiporter
   Calcium [cytosol] + H+ [extracellular space] => Calcium [extracellular space] + H+ [cytosol]
   Genes: NODE_2_length_738414_cov_42_341736_296
   MetaNetX MNXR96437

17. Cadminum transport out via antiport
   Cadmium [cytosol] + H+ [extracellular space] + Potassium [extracellular space] => Cadmium [extracellular space] + H+ [cytosol] + Potassium [cytosol]
   Genes: NODE_1_length_875225_cov_42_562440_231
   MetaNetX MNXR96498

18. Potassium transport via uniport (facilitated diffusion)
   Potassium [extracellular space] <=> Potassium [cytosol]
   Genes: NODE_1_length_875225_cov_42_562440_360
   Rhea 29463, 29464; MetaNetX MNXR100950

19. Choline transport via ABC system
   ATP [cytosol] + Choline [extracellular space] + H2O [cytosol] => ADP [cytosol] + Choline [cytosol] + H+ [cytosol] + Phosphate [cytosol]
   Genes: NODE_2_length_738414_cov_42_341736_247
   Rhea 38715, 38716; MetaNetX MNXR96691

20. Choline sulfate transport in via ABC system
   ATP [cytosol] + Choline sulfate [extracellular space] + H2O [cytosol] => ADP [cytosol] + Choline sulfate [cytosol] + H+ [cytosol] + Phosphate [cytosol]
   Genes: NODE_2_length_738414_cov_42_341736_247
   MetaNetX MNXR96706

21. MNXR1163
   ATP [cytosol] + Chsterol c [extracellular space] + H2O [cytosol] => ADP [cytosol] + Chsterol c [cytosol] + H+ [cytosol] + Phosphate [cytosol]

22. L-carnitine transport via ABC system
   ATP [cytosol] + L-Carnitine [extracellular space] + H2O [cytosol] => ADP [cytosol] + L-Carnitine [cytosol] + H+ [cytosol] + Phosphate [cytosol]
   Genes: NODE_2_length_738414_cov_42_341736_247
   Rhea 38719, 38720; MetaNetX MNXR96905

23. Chromate transport out via proton antiport
   Chromate [cytosol] + H+ [extracellular space] => Chromate [extracellular space] + H+ [cytosol]
   MetaNetX MNXR96913

24. Cytosine transport in via proton symport
   Cytosine [extracellular space] + H+ [extracellular space] => Cytosine [cytosol] + H+ [cytosol]
   Genes: NODE_2_length_738414_cov_42_341736_636 or NODE_3_length_709285_cov_42_703173_404 or NODE_6_length_421835_cov_42_250197_327
   Rhea 29935, 29936; MetaNetX MNXR96929

25. Crotonobetaine transport in via ABC system
   ATP [cytosol] + Crotonobetaine [extracellular space] + H2O [cytosol] => ADP [cytosol] + Crotonobetaine [cytosol] + H+ [cytosol] + Phosphate [cytosol]
   Genes: NODE_2_length_738414_cov_42_341736_247
   MetaNetX MNXR96938

26. L-cysteine transport via ABC system, EC 3.6.3.21
   ATP [cytosol] + L-Cysteine [extracellular space] + H2O [cytosol] => ADP [cytosol] + L-Cysteine [cytosol] + H+ [cytosol] + Phosphate [cytosol]
   Genes: NODE_3_length_709285_cov_42_703173_304 or NODE_4_length_586607_cov_42_502454_20
   Rhea 29783, 29784; MetaNetX MNXR97025

27. Dipeptide transport via ABC system  ala asp
   Ala L asp L [extracellular space] + ATP [cytosol] + H2O [cytosol] => ADP [cytosol] + Ala L asp L [cytosol] + H+ [cytosol] + Phosphate [cytosol]
   Rhea 37263, 37264; MetaNetX MNXR97467

28. Dipeptide transport via ABC system  gly glu
   ATP [cytosol] + Gly glu L [extracellular space] + H2O [cytosol] => ADP [cytosol] + Gly glu L [cytosol] + H+ [cytosol] + Phosphate [cytosol]
   MetaNetX MNXR97468

29. Dipeptide transport via ABC system  met ala
   ATP [cytosol] + H2O [cytosol] + Met L ala L C8H16N2O3S [extracellular space] => ADP [cytosol] + H+ [cytosol] + Met L ala L C8H16N2O3S [cytosol] + Phosphate [cytosol]
   MetaNetX MNXR97470

30. Dipeptide transport via ABC system  gly asp
   ATP [cytosol] + Gly asp L [extracellular space] + H2O [cytosol] => ADP [cytosol] + Gly asp L [cytosol] + H+ [cytosol] + Phosphate [cytosol]
   MetaNetX MNXR142734

31. Dipeptide transport via ABC system  ala glu
   Ala L glu L [extracellular space] + ATP [cytosol] + H2O [cytosol] => ADP [cytosol] + Ala L glu L [cytosol] + H+ [cytosol] + Phosphate [cytosol]
   MetaNetX MNXR97474

32. Dipeptide transport via ABC system  gly asn
   ATP [cytosol] + Gly asn L [extracellular space] + H2O [cytosol] => ADP [cytosol] + Gly asn L [cytosol] + H+ [cytosol] + Phosphate [cytosol]
   MetaNetX MNXR97479

33. DTMP transport inout via proton symport
   DTMP [extracellular space] + H+ [extracellular space] => DTMP [cytosol] + H+ [cytosol]
   MetaNetX MNXR97805

34. Iron (II) transport via ABC system
   ATP [cytosol] + Fe2+ [extracellular space] + H2O [cytosol] => ADP [cytosol] + Fe2+ [cytosol] + H+ [cytosol] + Phosphate [cytosol]
   Genes: NODE_1_length_875225_cov_42_562440_389 or NODE_6_length_421835_cov_42_250197_382
   MetaNetX MNXR99504

35. Ferric iron uptake, plasma membrane
   Iron (Fe3+) [extracellular space] <=> Iron (Fe3+) [cytosol]
   Genes: NODE_2_length_738414_cov_42_341736_262
   Rhea 34971, 34972; MetaNetX MNXR99522

36. Iron  III  dicitrate transport via ABC system
   ATP [cytosol] + 2 Citrate [extracellular space] + Iron (Fe3+) [extracellular space] + H2O [cytosol] => ADP [cytosol] + 2 Citrate [cytosol] + Iron (Fe3+) [cytosol] + H+ [cytosol] + Phosphate [cytosol]
   Genes: NODE_1_length_875225_cov_42_562440_431 or NODE_4_length_586607_cov_42_502454_30
   MetaNetX MNXR99538

37. D-fructose transport via PEP:Pyr PTS
   D-Fructose [extracellular space] + Phosphoenolpyruvate [cytosol] => D-Fructose 1-phosphate [cytosol] + Pyruvate [cytosol]
   Genes: NODE_1_length_875225_cov_42_562440_119 or NODE_1_length_875225_cov_42_562440_121 or (NODE_1_length_875225_cov_42_562440_119 and NODE_1_length_875225_cov_42_562440_121) or (NODE_1_length_875225_cov_42_562440_119 and NODE_1_length_875225_cov_42_562440_121 and NODE_3_length_709285_cov_42_703173_166)
   MetaNetX MNXR99661

38. D-galactonate transport via proton symport, reversible
   D-Galactonate [extracellular space] + H+ [extracellular space] => D-Galactonate [cytosol] + H+ [cytosol]
   Genes: NODE_7_length_319755_cov_42_282197_178
   Rhea 29835, 29836; MetaNetX MNXR99960

39. Galactitol transport via PEP:Pyr PTS
   Galactitol [extracellular space] + Phosphoenolpyruvate [cytosol] => Galactitol 1-phosphate [cytosol] + Pyruvate [cytosol]
   Genes: NODE_1_length_875225_cov_42_562440_119 and NODE_3_length_709285_cov_42_703173_166
   MetaNetX MNXR100018

40. D-galacturonate transport via proton symport, reversible
   D-Galacturonate [extracellular space] + H+ [extracellular space] => D-Galacturonate [cytosol] + H+ [cytosol]
   Genes: NODE_20_length_19242_cov_45_013968_1
   MetaNetX MNXR100020

41. D galactose transport in via proton symport
   D-Galactose [extracellular space] + H+ [extracellular space] => D-Galactose [cytosol] + H+ [cytosol]
   Genes: NODE_4_length_586607_cov_42_502454_336 or NODE_4_length_586607_cov_42_502454_457
   Rhea 29019, 29020; MetaNetX MNXR100026

42. D-glucosamine transport via PEP:Pyr PTS
   D-Glucosamine [extracellular space] + Phosphoenolpyruvate [cytosol] => D-Glucosamine 6-phosphate [cytosol] + Pyruvate [cytosol]
   Genes: NODE_1_length_875225_cov_42_562440_119 or (NODE_1_length_875225_cov_42_562440_119 and NODE_3_length_709285_cov_42_703173_166)
   MetaNetX MNXR100034

43. D-glucuronate transport via proton symport, reversible
   D-Glucuronate [extracellular space] + H+ [extracellular space] => D-Glucuronate [cytosol] + H+ [cytosol]
   Genes: NODE_20_length_19242_cov_45_013968_1
   Rhea 28955, 28956; MetaNetX MNXR100234

44. D-glucose transport via PEP:Pyr PTS
   D-Glucose [extracellular space] + Phosphoenolpyruvate [cytosol] => D-Glucose 6-phosphate [cytosol] + Pyruvate [cytosol]
   Genes: NODE_1_length_875225_cov_42_562440_119 or (NODE_1_length_875225_cov_42_562440_119 and NODE_3_length_709285_cov_42_703173_166)
   MetaNetX MNXR100237

45. L-glutamine transport via ABC system, EC 3.6.3.21
   ATP [cytosol] + L-Glutamine [extracellular space] + H2O [cytosol] => ADP [cytosol] + L-Glutamine [cytosol] + H+ [cytosol] + Phosphate [cytosol]
   Genes: NODE_3_length_709285_cov_42_703173_304 or NODE_4_length_586607_cov_42_502454_20 or NODE_9_length_189331_cov_42_463098_82 or (NODE_3_length_709285_cov_42_703173_304 and NODE_3_length_709285_cov_42_703173_305) or (NODE_3_length_709285_cov_42_703173_305 and NODE_9_length_189331_cov_42_463098_185)
   Rhea 29895, 29896; MetaNetX MNXR100258

46. L-glutamate transport via ABC system, EC 3.6.3.21
   ATP [cytosol] + L-Glutamate [extracellular space] + H2O [cytosol] => ADP [cytosol] + L-Glutamate [cytosol] + H+ [cytosol] + Phosphate [cytosol]
   Genes: NODE_3_length_709285_cov_42_703173_304 or NODE_3_length_709285_cov_42_703173_305 or NODE_4_length_586607_cov_42_502454_20 or (NODE_3_length_709285_cov_42_703173_304 and NODE_4_length_586607_cov_42_502454_20)
   Rhea 29035, 29036; MetaNetX MNXR100299

47. Glycerol 3 phosphate transport in via proton symport
   Glycerol 3-phosphate [extracellular space] + H+ [extracellular space] => Glycerol 3-phosphate [cytosol] + H+ [cytosol]
   Genes: NODE_5_length_437881_cov_41_577754_275
   MetaNetX MNXR100309

48. Glycine betaine transport via ABC system
   ATP [cytosol] + Glycine betaine [extracellular space] + H2O [cytosol] => ADP [cytosol] + Glycine betaine [cytosol] + H+ [cytosol] + Phosphate [cytosol]
   Genes: NODE_2_length_738414_cov_42_341736_247 or (NODE_3_length_709285_cov_42_703173_288 and NODE_3_length_709285_cov_42_703173_289)
   Rhea 32783, 32784; MetaNetX MNXR100314

49. Glycerol-3-phosphate : phosphate antiporter
   Glycerol 3-phosphate [extracellular space] + Phosphate [cytosol] => Glycerol 3-phosphate [cytosol] + Phosphate [extracellular space]
   Genes: NODE_4_length_586607_cov_42_502454_467
   Rhea 29015, 29016; MetaNetX MNXR100321

50. Gly-Cys ABC transporters
   ATP [cytosol] + Gly-Cys [extracellular space] + H2O [cytosol] => ADP [cytosol] + Gly-Cys [cytosol] + Phosphate [cytosol]

51. Dipeptide transport via ABC system gly-gln
   ATP [cytosol] + Gly-Gln [extracellular space] + H2O [cytosol] => ADP [cytosol] + Gly-Gln [cytosol] + H+ [cytosol] + Phosphate [cytosol]

52. Gly-Leu ABC transporters
   ATP [cytosol] + Gly-Leu [extracellular space] + H2O [cytosol] => ADP [cytosol] + Gly-Leu [cytosol] + Phosphate [cytosol]

53. Dipeptide transport via ABC system gly-met
   ATP [cytosol] + Gly-Met [extracellular space] + H2O [cytosol] => ADP [cytosol] + Gly-Met [cytosol] + H+ [cytosol] + Phosphate [cytosol]

54. Gly-Phe ABC transporters
   ATP [cytosol] + Gly-Phe [extracellular space] + H2O [cytosol] => ADP [cytosol] + Gly-Phe [cytosol] + Phosphate [cytosol]

55. Gly-Try ABC transporters
   ATP [cytosol] + Gly-Tyr [extracellular space] + H2O [cytosol] => ADP [cytosol] + Gly-Tyr [cytosol] + Phosphate [cytosol]

56. Glycine transport via ABC system
   ATP [cytosol] + Glycine [periplasm] + H2O [cytosol] => ADP [cytosol] + Glycine [cytosol] + H+ [cytosol] + Phosphate [cytosol]
   Genes: NODE_7_length_319755_cov_42_282197_40 and NODE_7_length_319755_cov_42_282197_41 and NODE_7_length_319755_cov_42_282197_42 and NODE_7_length_319755_cov_42_282197_43
   MetaNetX MNXR100367

57. Glutathione transport
   ATP [cytosol] + Reduced glutathione [extracellular space] + H2O [cytosol] => ADP [cytosol] + Reduced glutathione [cytosol] + H+ [cytosol] + Phosphate [cytosol]
   Genes: NODE_4_length_586607_cov_42_502454_20

58. Bicarbonate transport via ABC
   ATP [cytosol] + H2O [cytosol] + Bicarbonate [extracellular space] => ADP [cytosol] + H+ [cytosol] + Bicarbonate [cytosol] + Phosphate [cytosol]
   Genes: NODE_1_length_875225_cov_42_562440_329
   MetaNetX MNXR96227

59. Hexadecanoate transport via proton symport
   H+ [periplasm] + Hexadecanoate (n-C16:0) [periplasm] => H+ [cytosol] + Hexadecanoate (n-C16:0) [cytosol]
   Genes: NODE_5_length_437881_cov_41_577754_138
   MetaNetX MNXR100583

60. Heme transport via ABC system, EC 3.6.3.41
   ATP [cytosol] + H2O [cytosol] + Protoheme [extracellular space] => ADP [cytosol] + H+ [cytosol] + Protoheme [cytosol] + Phosphate [cytosol]
   Genes: NODE_14_length_110443_cov_41_933700_39
   Rhea 19261, 19262; MetaNetX MNXR100597

61. Hexanesulfonate transport via ABC system
   ATP [cytosol] + H2O [cytosol] + Hexanesulfonate [extracellular space] => ADP [cytosol] + H+ [cytosol] + Hexanesulfonate [cytosol] + Phosphate [cytosol]
   Genes: NODE_2_length_738414_cov_42_341736_362 and NODE_2_length_738414_cov_42_341736_363
   MetaNetX MNXR100620

62. Mercury transport
   Mercury charged 2 [extracellular space] <=> Mercury charged 2 [cytosol]
   Genes: NODE_11_length_128411_cov_42_584063_92
   Rhea 32815, 32816; MetaNetX MNXR100625

63. L-histidine transport via ABC system, EC 3.6.3.21
   ATP [cytosol] + H2O [cytosol] + L-Histidine [extracellular space] => ADP [cytosol] + H+ [cytosol] + L-Histidine [cytosol] + Phosphate [cytosol]
   Genes: NODE_1_length_875225_cov_42_562440_59 or NODE_1_length_875225_cov_42_562440_60 or NODE_3_length_709285_cov_42_703173_304 or NODE_4_length_586607_cov_42_502454_20
   Rhea 29891, 29892; MetaNetX MNXR100644

64. Ydroxyphenylacetate transport in via proton symporter
   4-Hydroxyphenylacetate [extracellular space] + H+ [extracellular space] => 4-Hydroxyphenylacetate [cytosol] + H+ [cytosol]
   MetaNetX MNXR95020

65. L-isoleucine transport via ABC system
   ATP [cytosol] + H2O [cytosol] + L-Isoleucine [extracellular space] => ADP [cytosol] + H+ [cytosol] + L-Isoleucine [cytosol] + Phosphate [cytosol]
   Genes: NODE_3_length_709285_cov_42_703173_304 or NODE_4_length_586607_cov_42_502454_20
   Rhea 29819, 29820; MetaNetX MNXR100821

66. Inositol transport in via proton symport
   H+ [extracellular space] + Myo-Inositol [extracellular space] => H+ [cytosol] + Myo-Inositol [cytosol]
   Genes: NODE_4_length_586607_cov_42_502454_457
   MetaNetX MNXR100841

67. Inosine transport in via proton symport
   H+ [extracellular space] + Inosine [extracellular space] => H+ [cytosol] + Inosine [cytosol]
   Genes: NODE_2_length_738414_cov_42_341736_636
   Rhea 29963, 29964; MetaNetX MNXR100850

68. Cysteate transport via ABC system
   L-Cysteate [extracellular space] + ATP [cytosol] + H2O [cytosol] => L-Cysteate [cytosol] + ADP [cytosol] + H+ [cytosol] + Phosphate [cytosol]
   Genes: NODE_2_length_738414_cov_42_341736_362 and NODE_2_length_738414_cov_42_341736_363
   MetaNetX MNXR101033

69. L-leucine transport via ABC system
   ATP [cytosol] + H2O [cytosol] + L-Leucine [extracellular space] => ADP [cytosol] + H+ [cytosol] + L-Leucine [cytosol] + Phosphate [cytosol]
   Genes: NODE_3_length_709285_cov_42_703173_304 or NODE_4_length_586607_cov_42_502454_20
   Rhea 29807, 29808; MetaNetX MNXR101054

70. L lysine transport out via proton antiport reversible
   H+ [extracellular space] + L-Lysine [cytosol] => H+ [cytosol] + L-Lysine [extracellular space]
   Genes: NODE_1_length_875225_cov_42_562440_77 or NODE_5_length_437881_cov_41_577754_69
   MetaNetX MNXR101267

71. Maltose transport via ABC system, EC 3.6.3.19
   ATP [cytosol] + H2O [cytosol] + Maltose [extracellular space] => ADP [cytosol] + H+ [cytosol] + Maltose [cytosol] + Phosphate [cytosol]
   Genes: NODE_3_length_709285_cov_42_703173_616
   Rhea 22132, 22133; MetaNetX MNXR101362

72. Maltose transport via PEP:Pyr PTS
   Maltose [extracellular space] + Phosphoenolpyruvate [cytosol] => Maltose 6'-phosphate [cytosol] + Pyruvate [cytosol]
   Genes: NODE_1_length_875225_cov_42_562440_119 or (NODE_1_length_875225_cov_42_562440_119 and NODE_3_length_709285_cov_42_703173_166)
   MetaNetX MNXR101363

73. D-mannose transport via PEP:Pyr PTS
   D-Mannose [extracellular space] + Phosphoenolpyruvate [cytosol] => D-Mannose 6-phosphate [cytosol] + Pyruvate [cytosol]
   Genes: NODE_1_length_875225_cov_42_562440_119 or (NODE_1_length_875225_cov_42_562440_119 and NODE_3_length_709285_cov_42_703173_166)
   MetaNetX MNXR101401

74. D-methionine transport via ABC system
   ATP [cytosol] + H2O [cytosol] + D-Methionine [extracellular space] => ADP [cytosol] + H+ [cytosol] + D-Methionine [cytosol] + Phosphate [cytosol]
   Genes: NODE_11_length_128411_cov_42_584063_67 or NODE_2_length_738414_cov_42_341736_190
   Rhea 29767, 29768; MetaNetX MNXR101472

75. L methionine R oxide transport via ABC system
   ATP [cytosol] + H2O [cytosol] + L methionine R oxide [extracellular space] => ADP [cytosol] + H+ [cytosol] + L methionine R oxide [cytosol] + Phosphate [cytosol]
   Genes: NODE_11_length_128411_cov_42_584063_67
   MetaNetX MNXR101487

76. L methionine S oxide transport via ABC system
   ATP [cytosol] + H2O [cytosol] + L Methionine S oxide [extracellular space] => ADP [cytosol] + H+ [cytosol] + L Methionine S oxide [cytosol] + Phosphate [cytosol]
   Genes: NODE_11_length_128411_cov_42_584063_67
   MetaNetX MNXR101482

77. L-methionine transport via ABC system
   ATP [cytosol] + H2O [cytosol] + L-Methionine [extracellular space] => ADP [cytosol] + H+ [cytosol] + L-Methionine [cytosol] + Phosphate [cytosol]
   Genes: NODE_11_length_128411_cov_42_584063_67 or NODE_3_length_709285_cov_42_703173_304 or NODE_4_length_586607_cov_42_502454_20
   Rhea 29779, 29780; MetaNetX MNXR101489

78. Magnesium transport in/out via permease (no H+)
   Magnesium [cytosol] <=> Magnesium [extracellular space]
   Genes: NODE_14_length_110443_cov_41_933700_107 or NODE_5_length_437881_cov_41_577754_10 or NODE_5_length_437881_cov_41_577754_149
   Rhea 29827, 29828; MetaNetX MNXR101507

79. Mannitol transport via PEP:Pyr PTS
   D-Mannitol [extracellular space] + Phosphoenolpyruvate [cytosol] => D-Mannitol 1-phosphate [cytosol] + Pyruvate [cytosol]
   Genes: NODE_1_length_875225_cov_42_562440_119 or (NODE_1_length_875225_cov_42_562440_119 and NODE_3_length_709285_cov_42_703173_166)
   MetaNetX MNXR101677

80. Manganese transport via ABC system, EC 3.6.3.35
   ATP [cytosol] + H2O [cytosol] + Manganese [extracellular space] => ADP [cytosol] + H+ [cytosol] + Manganese [cytosol] + Phosphate [cytosol]
   Genes: NODE_2_length_738414_cov_42_341736_601 or NODE_4_length_586607_cov_42_502454_30 or NODE_9_length_189331_cov_42_463098_47
   Rhea 17365, 17366; MetaNetX MNXR101680

81. Manganese transport in via proton symport
   H+ [extracellular space] + Manganese [extracellular space] => H+ [cytosol] + Manganese [cytosol]
   Genes: NODE_2_length_738414_cov_42_341736_489
   Rhea 29007, 29008; MetaNetX MNXR101681

82. Molybdate transport via ABC system, EC 3.6.3.29
   ATP [cytosol] + H2O [cytosol] + Molybdate [extracellular space] => ADP [cytosol] + H+ [cytosol] + Molybdate [cytosol] + Phosphate [cytosol]
   Genes: NODE_17_length_49623_cov_42_238342_34 or NODE_1_length_875225_cov_42_562440_688
   Rhea 22020, 22021; MetaNetX MNXR101689

83. Methanesulfonate transport via ABC system
   ATP [cytosol] + H2O [cytosol] + Methanesulfonate [extracellular space] => ADP [cytosol] + H+ [cytosol] + Methanesulfonate [cytosol] + Phosphate [cytosol]
   Genes: NODE_2_length_738414_cov_42_341736_362 and NODE_2_length_738414_cov_42_341736_363
   MetaNetX MNXR101741

84. Octadecanoate transport via proton symport
   H+ [periplasm] + Octadecanoate (n-C18:0) [periplasm] => H+ [cytosol] + Octadecanoate (n-C18:0) [cytosol]
   Genes: NODE_10_length_162448_cov_42_385656_129
   MetaNetX MNXR102142

85. Octadecenoate transport via proton symport
   H+ [periplasm] + Octadecenoate (n-C18:1) [periplasm] => H+ [cytosol] + Octadecenoate (n-C18:1) [cytosol]
   Genes: NODE_10_length_162448_cov_42_385656_129
   MetaNetX MNXR102143

86. Ornithine transport in via proton symport
   H+ [extracellular space] + L Ornithine [extracellular space] => H+ [cytosol] + L Ornithine [cytosol]
   MetaNetX MNXR102224

87. Phosphate transport via ABC system, EC 3.6.3.27
   ATP [cytosol] + H2O [cytosol] + Phosphate [extracellular space] => ADP [cytosol] + H+ [cytosol] + 2 Phosphate [cytosol]
   Genes: NODE_3_length_709285_cov_42_703173_4 or NODE_5_length_437881_cov_41_577754_357
   Rhea 24440, 24441; MetaNetX MNXR102870

88. Phosphate transport in/out via three Na+ symporter
   3 Sodium [extracellular space] + Phosphate [extracellular space] => 3 Sodium [cytosol] + Phosphate [cytosol]
   Genes: NODE_1_length_875225_cov_42_562440_117
   MetaNetX MNXR102874

89. L-proline transport via ABC system
   ATP [cytosol] + H2O [cytosol] + L-Proline [extracellular space] => ADP [cytosol] + H+ [cytosol] + Phosphate [cytosol] + L-Proline [cytosol]
   Genes: NODE_2_length_738414_cov_42_341736_247 or NODE_3_length_709285_cov_42_703173_304 or NODE_4_length_586607_cov_42_502454_20 or (NODE_3_length_709285_cov_42_703173_288 and NODE_3_length_709285_cov_42_703173_289)
   Rhea 29815, 29816; MetaNetX MNXR103210

90. Putrescine transport via ABC system, EC 3.6.3.31
   ATP [cytosol] + H2O [cytosol] + Putrescine [extracellular space] => ADP [cytosol] + H+ [cytosol] + Phosphate [cytosol] + Putrescine [cytosol]
   Genes: NODE_10_length_162448_cov_42_385656_55 or NODE_2_length_738414_cov_42_341736_26 or NODE_3_length_709285_cov_42_703173_132 or NODE_3_length_709285_cov_42_703173_156 or NODE_5_length_437881_cov_41_577754_106 or NODE_6_length_421835_cov_42_250197_109 or (NODE_3_length_709285_cov_42_703173_154 and NODE_3_length_709285_cov_42_703173_155 and NODE_3_length_709285_cov_42_703173_156)
   Rhea 29995, 29996; MetaNetX MNXR103338

91. SKMt2
   H+ [extracellular space] + Shikimate [extracellular space] => H+ [cytosol] + Shikimate [cytosol]
   Genes: NODE_6_length_421835_cov_42_250197_351
   Rhea 28971, 28972; MetaNetX MNXR104393

92. Sulfate transport in via proton symport
   H+ [extracellular space] + Sulfate [extracellular space] => H+ [cytosol] + Sulfate [cytosol]
   Genes: NODE_2_length_738414_cov_42_341736_294 or NODE_4_length_586607_cov_42_502454_433
   Rhea 28574, 28575; MetaNetX MNXR104466

93. Spermidine transport via ABC system, EC 3.6.3.31
   ATP [cytosol] + H2O [cytosol] + Spermidine [extracellular space] => ADP [cytosol] + H+ [cytosol] + Phosphate [cytosol] + Spermidine [cytosol]
   Genes: NODE_3_length_709285_cov_42_703173_156 or (NODE_3_length_709285_cov_42_703173_154 and NODE_3_length_709285_cov_42_703173_155 and NODE_3_length_709285_cov_42_703173_156)
   Rhea 29999, 30000; MetaNetX MNXR104494

94. STFRNAt
   Staphyloferrin A [cytosol] => Staphyloferrin A [extracellular space]
   Genes: NODE_1_length_875225_cov_42_562440_746

95. Sucrose transport via PEP:Pyr PTS
   Phosphoenolpyruvate [cytosol] + Sucrose [extracellular space] => Pyruvate [cytosol] + Sucrose 6-phosphate [cytosol]
   Genes: NODE_1_length_875225_cov_42_562440_119 or (NODE_1_length_875225_cov_42_562440_119 and NODE_3_length_709285_cov_42_703173_166)
   MetaNetX MNXR104643

96. Sulfate transport via ABC system, EC 3.6.3.25
   ATP [cytosol] + H2O [cytosol] + Sulfate [extracellular space] => ADP [cytosol] + H+ [cytosol] + Phosphate [cytosol] + Sulfate [cytosol]
   Genes: NODE_14_length_110443_cov_41_933700_111 or NODE_1_length_875225_cov_42_562440_688 or NODE_2_length_738414_cov_42_341736_601 or NODE_3_length_709285_cov_42_703173_100 or NODE_8_length_224029_cov_42_417701_132
   Rhea 10192, 10193; MetaNetX MNXR104655

97. Taurine transport via ABC system, EC 3.6.3.36
   ATP [cytosol] + H2O [cytosol] + Taurine [extracellular space] => ADP [cytosol] + H+ [cytosol] + Phosphate [cytosol] + Taurine [cytosol]
   Genes: NODE_3_length_709285_cov_42_703173_315 or (NODE_1_length_875225_cov_42_562440_328 and NODE_1_length_875225_cov_42_562440_329) or (NODE_2_length_738414_cov_42_341736_362 and NODE_2_length_738414_cov_42_341736_363) or (NODE_1_length_875225_cov_42_562440_330 and NODE_2_length_738414_cov_42_341736_361 and NODE_2_length_738414_cov_42_341736_362)
   Rhea 14613, 14614; MetaNetX MNXR104732

98. Trehalose transport via PEP:Pyr PTS, EC 2.7.1.69
   Phosphoenolpyruvate [cytosol] + Trehalose [extracellular space] => Pyruvate [cytosol] + Alpha,alpha'-Trehalose 6-phosphate [cytosol]
   Genes: NODE_1_length_875225_cov_42_562440_119 or (NODE_1_length_875225_cov_42_562440_119 and NODE_3_length_709285_cov_42_703173_166)
   MetaNetX MNXR104931

99. Thiosulfate permease
   H+ [extracellular space] + Thiosulfate [extracellular space] => H+ [cytosol] + Thiosulfate [cytosol]
   Genes: NODE_1_length_875225_cov_42_562440_577

100. Uracil transport in via proton symport
   H+ [extracellular space] + Uracil [extracellular space] => H+ [cytosol] + Uracil [cytosol]
   Genes: NODE_2_length_738414_cov_42_341736_636 or NODE_6_length_421835_cov_42_250197_327
   Rhea 29239, 29240; MetaNetX MNXR105148

101. L-valine transport via ABC system
   ATP [cytosol] + H2O [cytosol] + L-Valine [extracellular space] => ADP [cytosol] + H+ [cytosol] + Phosphate [cytosol] + L-Valine [cytosol]
   Genes: NODE_3_length_709285_cov_42_703173_304 or NODE_4_length_586607_cov_42_502454_20
   Rhea 29803, 29804; MetaNetX MNXR105187

102. D-xylose transport in via proton symport
   H+ [extracellular space] + D-Xylose [extracellular space] => H+ [cytosol] + D-Xylose [cytosol]
   Genes: NODE_4_length_586607_cov_42_502454_457
   Rhea 28959, 28960; MetaNetX MNXR105271

103. Acetoin transport via ABC system
   R Acetoin [extracellular space] + ATP [cytosol] + H2O [cytosol] => R Acetoin [cytosol] + ADP [cytosol] + H+ [cytosol] + Phosphate [cytosol]
   Genes: NODE_16_length_80925_cov_41_382373_35 or (NODE_16_length_80925_cov_41_382373_35 and NODE_8_length_224029_cov_42_417701_161)
   MetaNetX MNXR95424

104. Acetoin efflux  via ABC system
   R Acetoin [cytosol] + ATP [cytosol] + H2O [cytosol] => R Acetoin [extracellular space] + ADP [cytosol] + H+ [cytosol] + Phosphate [cytosol]
   Genes: NODE_16_length_80925_cov_41_382373_35 and NODE_8_length_224029_cov_42_417701_161
   MetaNetX MNXR95425

105. Cobalt (Co+2) transport via diffusion (extracellular to cytoplasm)
   Co2+ [cytosol] <=> Co2+ [extracellular space]
   Genes: NODE_14_length_110443_cov_41_933700_107
   Rhea 28578, 28579; MetaNetX MNXR96821

106. Cobalt transport via ABC system
   ATP [cytosol] + Co2+ [extracellular space] + H2O [cytosol] => ADP [cytosol] + Co2+ [cytosol] + H+ [cytosol] + Phosphate [cytosol]
   Genes: NODE_1_length_875225_cov_42_562440_672 or NODE_4_length_586607_cov_42_502454_211
   Rhea 32779, 32780; MetaNetX MNXR96862

107. Copper transport via ABC system, EC 3.6.3.4
   ATP [cytosol] + Copper [extracellular space] + H2O [cytosol] => ADP [cytosol] + Copper [cytosol] + H+ [cytosol] + Phosphate [cytosol]
   Genes: NODE_10_length_162448_cov_42_385656_76
   Rhea 10376, 10377; MetaNetX MNXR96952

108. Copper export via ATPase, EC 3.6.3.4
   ATP [cytosol] + Copper [cytosol] + H2O [cytosol] => ADP [cytosol] + Copper [extracellular space] + H+ [cytosol] + Phosphate [cytosol]
   Genes: NODE_10_length_162448_cov_42_385656_76 or NODE_11_length_128411_cov_42_584063_92
   Rhea 10376, 10377; MetaNetX MNXR96950

109. D-ribose transport via ABC system, EC 3.6.3.17
   ATP [cytosol] + H2O [cytosol] + D-Ribose [extracellular space] => ADP [cytosol] + H+ [cytosol] + Phosphate [cytosol] + D-Ribose [cytosol]
   Genes: NODE_1_length_875225_cov_42_562440_46 or NODE_2_length_738414_cov_42_341736_247 or NODE_3_length_709285_cov_42_703173_616
   Rhea 29903, 29904; MetaNetX MNXR104034

110. D ribose transport out via ABC system
   ATP [cytosol] + H2O [cytosol] + D-Ribose [cytosol] => ADP [cytosol] + H+ [cytosol] + Phosphate [cytosol] + D-Ribose [extracellular space]
   Genes: NODE_1_length_875225_cov_42_562440_46
   Rhea 29903, 29904; MetaNetX MNXR104035

111. Zinc transport out via antiport
   H+ [extracellular space] + Potassium [extracellular space] + Zinc [cytosol] => H+ [cytosol] + Potassium [cytosol] + Zinc [extracellular space]
   Genes: NODE_1_length_875225_cov_42_562440_231
   MetaNetX MNXR105279

112. Zinc transport via ABC system, EC 3.6.3.5
   ATP [cytosol] + H2O [cytosol] + Zinc [extracellular space] => ADP [cytosol] + H+ [cytosol] + Phosphate [cytosol] + Zinc [cytosol]
   Genes: NODE_2_length_738414_cov_42_341736_601 or NODE_8_length_224029_cov_42_417701_132
   Rhea 29795, 29796; MetaNetX MNXR105281

Boundary reactions, cytosol, both ways: Benzaldehyde; Nickel; Phenylethyl alcohol.

Boundary reactions, extracellular space, both ways: Chloride; 3-[(3aS,4S,5R,7aS)-5-hydroxy-7a-methyl-1-oxo-octahydro-1H-indene-4-carboxylate.

Boundary reactions, extracellular space, leaves the system: Pimelate; Trithionate.

Genes: NODE_1_length_875225_cov_42_562440_119, NODE_3_length_709285_cov_42_703173_166, NODE_16_length_80925_cov_41_382373_35, NODE_8_length_224029_cov_42_417701_161, NODE_2_length_738414_cov_42_341736_636, NODE_3_length_709285_cov_42_703173_304, NODE_4_length_586607_cov_42_502454_20, NODE_4_length_586607_cov_42_502454_457, NODE_3_length_709285_cov_42_703173_305, NODE_4_length_586607_cov_42_502454_15, NODE_2_length_738414_cov_42_341736_296, NODE_1_length_875225_cov_42_562440_231, NODE_2_length_738414_cov_42_341736_247, NODE_14_length_110443_cov_41_933700_107, NODE_1_length_875225_cov_42_562440_672, NODE_4_length_586607_cov_42_502454_211, NODE_3_length_709285_cov_42_703173_404, NODE_6_length_421835_cov_42_250197_327, NODE_10_length_162448_cov_42_385656_76, NODE_11_length_128411_cov_42_584063_92, NODE_1_length_875225_cov_42_562440_389, NODE_6_length_421835_cov_42_250197_382, NODE_2_length_738414_cov_42_341736_262, NODE_1_length_875225_cov_42_562440_431, NODE_4_length_586607_cov_42_502454_30, NODE_1_length_875225_cov_42_562440_121, NODE_7_length_319755_cov_42_282197_178, NODE_20_length_19242_cov_45_013968_1, NODE_4_length_586607_cov_42_502454_336, NODE_9_length_189331_cov_42_463098_82, NODE_9_length_189331_cov_42_463098_185, NODE_5_length_437881_cov_41_577754_275, NODE_3_length_709285_cov_42_703173_288, NODE_3_length_709285_cov_42_703173_289, NODE_4_length_586607_cov_42_502454_467, NODE_7_length_319755_cov_42_282197_40, NODE_7_length_319755_cov_42_282197_41, NODE_7_length_319755_cov_42_282197_42, NODE_7_length_319755_cov_42_282197_43, NODE_1_length_875225_cov_42_562440_329, NODE_5_length_437881_cov_41_577754_138, NODE_14_length_110443_cov_41_933700_39, NODE_2_length_738414_cov_42_341736_362, NODE_2_length_738414_cov_42_341736_363, NODE_1_length_875225_cov_42_562440_59, NODE_1_length_875225_cov_42_562440_60, NODE_1_length_875225_cov_42_562440_360, NODE_1_length_875225_cov_42_562440_77, NODE_5_length_437881_cov_41_577754_69, NODE_3_length_709285_cov_42_703173_616, NODE_11_length_128411_cov_42_584063_67, NODE_2_length_738414_cov_42_341736_190, NODE_5_length_437881_cov_41_577754_10, NODE_5_length_437881_cov_41_577754_149, NODE_2_length_738414_cov_42_341736_601, NODE_9_length_189331_cov_42_463098_47, NODE_2_length_738414_cov_42_341736_489, NODE_17_length_49623_cov_42_238342_34, NODE_1_length_875225_cov_42_562440_688, NODE_10_length_162448_cov_42_385656_129, NODE_3_length_709285_cov_42_703173_4, NODE_5_length_437881_cov_41_577754_357, NODE_1_length_875225_cov_42_562440_117, NODE_10_length_162448_cov_42_385656_55, NODE_2_length_738414_cov_42_341736_26, NODE_3_length_709285_cov_42_703173_132, NODE_3_length_709285_cov_42_703173_156, NODE_5_length_437881_cov_41_577754_106, NODE_6_length_421835_cov_42_250197_109, NODE_3_length_709285_cov_42_703173_154, NODE_3_length_709285_cov_42_703173_155, NODE_1_length_875225_cov_42_562440_46, NODE_6_length_421835_cov_42_250197_351, NODE_2_length_738414_cov_42_341736_294, NODE_4_length_586607_cov_42_502454_433, NODE_1_length_875225_cov_42_562440_746, NODE_14_length_110443_cov_41_933700_111, NODE_3_length_709285_cov_42_703173_100, NODE_8_length_224029_cov_42_417701_132, NODE_3_length_709285_cov_42_703173_315, NODE_1_length_875225_cov_42_562440_328, NODE_1_length_875225_cov_42_562440_330, NODE_2_length_738414_cov_42_341736_361, NODE_1_length_875225_cov_42_562440_577

Subsystem: Transport